Biotin biosynthesis in Methylomonas koyamae

Class: Cofactor biosynthesis. Proteins placed by automatic annotation (unreviewed entries).

Sub-pathway: 7,8-diaminononanoate from 8-amino-7-oxononanoate (SAM route)
Step 1 of 1: adenosylmethionine--8-amino-7-oxononanoate transaminase (EC 2.6.1.62). Genes: bioA (A1355_15790, A0A177N0X8)
  (8S)-8-amino-7-oxononanoate + S-adenosyl-L-methionine = S-adenosyl-4-methylsulfanyl-2-oxobutanoate + (7R,8S)-7,8-diammoniononanoate [RHEA:16861]

Sub-pathway: biotin from 7,8-diaminononanoate
Step 1 of 2: dethiobiotin synthase (EC 6.3.3.3). Genes: bioD (A1355_10100, A0A177ND19)
  (7R,8S)-7,8-diammoniononanoate + CO2 + ATP = (4R,5S)-dethiobiotin + ADP + phosphate + 3 H(+) [RHEA:15805]
Step 2 of 2: biotin synthase (EC 2.8.1.6). Genes: bioB (A1355_10080, A0A177NEU0)
  (4R,5S)-dethiobiotin + (sulfur carrier)-SH + 2 reduced [2Fe-2S]-[ferredoxin] + 2 S-adenosyl-L-methionine = (sulfur carrier)-H + biotin + 2 5'-deoxyadenosine + 2 L-methionine + 2 oxidized [2Fe-2S]-[ferredoxin] [RHEA:22060]

Not placed at a step:
Member: malonyl-[acyl-carrier protein] O-methyltransferase (EC 2.1.1.197). Genes: bioC (A1355_10095, A0A177NDG9)
  malonyl-[ACP] + S-adenosyl-L-methionine = malonyl-[ACP] methyl ester + S-adenosyl-L-homocysteine [RHEA:17105]
Member: 8-amino-7-oxononanoate synthase (EC 2.3.1.47). Genes: bioF (A1355_10085, A0A177NEB2)
  6-carboxyhexanoyl-[ACP] + L-alanine + H(+) = (8S)-8-amino-7-oxononanoate + holo-[ACP] + CO2 [RHEA:42288]
